# Cell cycle organisation > organelle division > plastid division > FtsZ ring placement > assembly regulator (PARC6)

Organism: Zostera marina
Source: MapMan bin assignment (PLAZA 5.0)

Genes assigned to this bin (1):
- Zosma05g34170

Identifier: 13.6.1.2.6
Parent bin: Cell cycle organisation > organelle division > plastid division > FtsZ ring placement
